MapMan bin: Lipid metabolism > glycerolipid biosynthesis > cardiolipin > cardiolipin deacylase
Species: Brassica rapa
Database: MapMan bin assignment (PLAZA 5.0)
Identifier: 5.2.8.2
Parent bin: Lipid metabolism > glycerolipid biosynthesis > cardiolipin

Genes assigned to this bin (2):
- BraA01t01487Z
- BraA03t14568Z
